Organism: Roseofilum reptotaenium AO1-A. Proteins placed by automatic annotation (unreviewed entries).

Sub-pathway: L-glutamate 5-semialdehyde from L-glutamate
Step 1 of 2: glutamate 5-kinase (EC 2.7.2.11). Genes: proB (BI308_00550, A0A1L9QXV2)
  L-glutamate + ATP = L-glutamyl 5-phosphate + ADP [RHEA:14877]
Step 2 of 2: glutamate-5-semialdehyde dehydrogenase (EC 1.2.1.41). Genes: proA (BI308_17940, A0A1L9QNA2), proA (BI308_16470, A0A1L9QP09)
  L-glutamate 5-semialdehyde + phosphate + NADP(+) = L-glutamyl 5-phosphate + NADPH + H(+) [RHEA:19541]

Sub-pathway: L-proline from L-glutamate 5-semialdehyde
Step 1 of 1: pyrroline-5-carboxylate reductase (EC 1.5.1.2). Genes: proC (BI308_13255, A0A1L9QR79)
  L-proline + NAD(+) = (S)-1-pyrroline-5-carboxylate + NADH + 2 H(+) [RHEA:14105]
  L-proline + NADP(+) = (S)-1-pyrroline-5-carboxylate + NADPH + 2 H(+) [RHEA:14109]

Pathway: L-proline biosynthesis (amino-acid biosynthesis) in Roseofilum reptotaenium AO1-A.
